A KEGG organism pathway
Organism: Bacillus smithii (Prokaryotes > Bacteria > Bacilli > Bacillus)
Derived from the reference map by orthology, which does not show that the pathway is active here.

[Reactions]
  L-Glutamate => L-Glutamyl-tRNA(Gln). ATP + L-Glutamate + tRNA(Gln) <=> AMP + Diphosphate + L-Glutamyl-tRNA(Gln) (R03651, EC 6.1.1.24). Catalysed by nondiscriminating glutamyl-tRNA synthetase: BSM4216_0115.
  L-Glutamate => L-Glutamyl-tRNA(Glu). tRNA(Glu) + L-Glutamate + ATP <=> L-Glutamyl-tRNA(Glu) + Diphosphate + AMP (R05578, EC 6.1.1.24). Catalysed by nondiscriminating glutamyl-tRNA synthetase: BSM4216_0115.

[Other genes on the map]
  BSM4216_0101: tRNA-Ala [K14218]
  BSM4216_0200: tRNA-Ala [K14218]
  BSM4216_3014: tRNA-Ala [K14218]
  BSM4216_3028: tRNA-Ala [K14218]
  BSM4216_0099: tRNA-Arg [K14219]
  BSM4216_0365: tRNA-Arg [K14219]
  BSM4216_0578: tRNA-Arg [K14219]
  BSM4216_1947: tRNA-Arg [K14219]
  BSM4216_2785: tRNA-Arg [K14219]
  BSM4216_3016: tRNA-Arg [K14219]
  BSM4216_3498: tRNA-Arg [K14219]
  BSM4216_0191: tRNA-Asn [K14220]
  BSM4216_0841: tRNA-Asn [K14220]
  BSM4216_3005: tRNA-Asn [K14220]
  BSM4216_3506: tRNA-Asn [K14220]
  BSM4216_0366: tRNA-Asp [K14221]
  BSM4216_0846: tRNA-Asp [K14221]
  BSM4216_3491: tRNA-Asp [K14221]
  BSM4216_3503: tRNA-Asp [K14221]
  BSM4216_3833: tRNA-Asp [K14221]
  BSM4216_0854: tRNA-Cys [K14222]
  BSM4216_0197: tRNA-Gln [K14223]
  BSM4216_0852: tRNA-Gln [K14223]
  BSM4216_3502: tRNA-Gln [K14223]
  BSM4216_0193: tRNA-Glu [K14224]
  BSM4216_0362: tRNA-Glu [K14224]
  BSM4216_0843: tRNA-Glu [K14224]
  BSM4216_3003: tRNA-Glu [K14224]
  BSM4216_3504: tRNA-Glu [K14224]
  BSM4216_3834: tRNA-Glu [K14224]
  BSM4216_0097: tRNA-Gly [K14225]
  BSM4216_0199: tRNA-Gly [K14225]
  BSM4216_0359: tRNA-Gly [K14225]
  BSM4216_0364: tRNA-Gly [K14225]
  BSM4216_0853: tRNA-Gly [K14225]
  BSM4216_0892: tRNA-Gly [K14225]
  BSM4216_3007: tRNA-Gly [K14225]
  BSM4216_3018: tRNA-Gly [K14225]
  BSM4216_3496: tRNA-Gly [K14225]
  BSM4216_0851: tRNA-His [K14226]
  BSM4216_3008: tRNA-His [K14226]
  BSM4216_0360: tRNA-Ile [K14227]
  BSM4216_3006: tRNA-Ile [K14227]
  BSM4216_0096: tRNA-Leu [K14228]
  BSM4216_0098: tRNA-Leu [K14228]
  BSM4216_0855: tRNA-Leu [K14228]
  BSM4216_0868: tRNA-Leu [K14228]
  BSM4216_3017: tRNA-Leu [K14228]
  BSM4216_3019: tRNA-Leu [K14228]
  BSM4216_3499: tRNA-Leu [K14228]
  BSM4216_3500: tRNA-Leu [K14228]
  BSM4216_0095: tRNA-Lys [K14229]
  BSM4216_0198: tRNA-Lys [K14229]
  BSM4216_3020: tRNA-Lys [K14229]
  BSM4216_3247: tRNA-Lys [K14229]
  BSM4216_3501: tRNA-Lys [K14229]
  BSM4216_3835: tRNA-Lys [K14229]
  BSM4216_0073: tRNA-Met [K14230]
  BSM4216_0845: tRNA-Met [K14230]
  BSM4216_2582: tRNA-Met [K14230]
  BSM4216_3010: tRNA-Met [K14230]
  BSM4216_3012: tRNA-Met [K14230]
  BSM4216_3013: tRNA-Met [K14230]
  BSM4216_3492: tRNA-Met [K14230]
  BSM4216_0847: tRNA-Phe [K14231]
  BSM4216_3009: tRNA-Phe [K14231]
  BSM4216_3832: tRNA-Phe [K14231]
  BSM4216_0100: tRNA-Pro [K14232]
  BSM4216_0711: tRNA-Pro [K14232]
  BSM4216_3015: tRNA-Pro [K14232]
  BSM4216_3326: tRNA-Pro [K14232]
  BSM4216_3497: tRNA-Pro [K14232]
  BSM4216_0016: tRNA-Leu [K14233]
  BSM4216_0361: tRNA-Gly [K14233]
  BSM4216_0416: tRNA-Ser [K14233]
  BSM4216_0842: tRNA-Gly [K14233]
  BSM4216_3004: tRNA-Ser [K14233]
  BSM4216_3011: tRNA-Leu [K14233]
  BSM4216_3505: tRNA-Ser [K14233]
  BSM4216_0094: tRNA-Thr [K14234]
  BSM4216_0192: tRNA-Thr [K14234]
  BSM4216_0195: tRNA-Thr [K14234]
  BSM4216_0395: tRNA-Thr [K14234]
  BSM4216_0848: tRNA-Thr [K14234]
  BSM4216_3021: tRNA-Thr [K14234]
  BSM4216_0850: tRNA-Trp [K14235]
  BSM4216_0196: tRNA-Tyr [K14236]
  BSM4216_0849: tRNA-Tyr [K14236]
  BSM4216_0093: tRNA-Val [K14237]
  BSM4216_0194: tRNA-Val [K14237]
  BSM4216_0363: tRNA-Val [K14237]
  BSM4216_0844: tRNA-Val [K14237]
  BSM4216_1155: tRNA-Val [K14237]
  BSM4216_3022: tRNA-Val [K14237]
  BSM4216_3408: Glutamyl-tRNA Glnamidotransferase subunit
  BSM4216_3407: Glutamyl-tRNA Glnamidotransferase subunit
  BSM4216_3409: Glutamyl-tRNA Glnamidotransferase subunit

Name of this pathway: Aminoacyl-tRNA biosynthesis - Bacillus smithii
KEGG pathway bsm00970
Class: Genetic Information Processing > Translation
